One subsystem of AGORA2 Streptococcus uberis 0140J, a genome-scale metabolic model of Streptococcus uberis 0140J, version 2.01: 10 reactions and 1 gene.

1. adenosylcobyric acid synthase (glutamine-hydrolysing), EC 6.3.5.10
   Adenosyl cobyrinate diamide + 4 ATP + 4 L-glutamine + 4 H2O => adenosyl-cobyric acid + 4 ADP + 4 L-glutamate + 4 H+ + 4 phosphate  (cytosol)
   Genes: 218495.5.1062.peg
   MetaNetX MNXR81554

2. Cobinamide adenyltransferase, EC 2.5.1.17
   ATP + Cobinamide + H+ <=> Adenosyl cobinamide + triphosphate(5-)  (cytosol)
   MetaNetX MNXR81868

3. Adenosyl cobinamide kinase, EC 2.7.1.156
   Adenosyl cobinamide + ATP => Adenosyl cobinamide phosphate + ADP + H+  (cytosol)
   MetaNetX MNXR81559

4. Adenosyl cobinamide phosphate guanyltransferase, EC 2.7.1.156
   Adenosyl cobinamide phosphate + GTP + H+ => Adenosine-GDP-cobinamide + Diphosphate  (cytosol)
   MetaNetX MNXR356

5. Adenosylcobalamin 5-phosphate synthase, EC 3.1.3.73
   Adenosine-GDP-cobinamide + N1-(alpha-D-ribosyl)-5,6-dimethylbenzimidazole => Adenosylcobalamin + GMP + H+  (cytosol)
   MetaNetX MNXR81563

6. protoporphyrinogen oxidase (anaerobic), EC 1.3.3.4
   3 Fumarate + Protoporphyrinogen IX => Protoporphyrin + 3 Succinate  (cytosol)
   MetaNetX MNXR69778

7. alpha-ribazole 5-phosphate phosphatase, EC 3.1.3.-
   N1-(5-Phospho-alpha-D-ribosyl)-5,6-dimethylbenzimidazole + H2O => phosphate + N1-(alpha-D-ribosyl)-5,6-dimethylbenzimidazole  (cytosol)
   MetaNetX MNXR4671

8. uroporphyrinogen methyltransferase, EC 2.1.1.107
   2 S-Adenosyl-L-methionine + Uroporphyrinogen III => 2 S-Adenosyl-L-homocysteine + dihydrosirohydrochlorin + H+  (cytosol)
   MetaNetX MNXR5286

9. sirohydrochlorin dehydrogenase (NAD), EC 1.3.1.76, 2.1.1.107
   dihydrosirohydrochlorin + NAD+ => H+ + NADH + sirohydrochlorin  (cytosol)
   MetaNetX MNXR69898

10. sirohydrochlorin ferrochelatase, EC 2.1.1.107, 1.3.1.76, 4.99.1.4
   Fe2+ + sirohydrochlorin => 3 H+ + Siroheme  (cytosol)
   MetaNetX MNXR69900

Subsystem: Vitamin B12 metabolism